Organism: Ficus carica

Inferred computationally, by protein orthology, from the curated rice pathway; names of forms and residue numbers follow that pathway's proteins.

Steps in order:

Step 1. GA14+O2+alpha-ketoglutarate->GA37+CO2+succinate
GA14 + O2 + 2OG → GA37 + CO2 + SUCCA
Compartment: cytosol
Where:
  GA14 = gibberellin A14
  2OG = 2-oxoglutarate(2-)
  GA37 = gibberellin A37
  SUCCA = succinate(2-)
Next: step 2

Step 2. GA37+alpha-ketoglutarate+O2->GA36+succinate+CO2+H2O
GA37 + 2OG + O2 → GA36 + SUCCA + CO2 + H2O
Compartment: cytosol
Where:
  GA36 = gibberellin A36
Next: step 3

Step 3. GA36+O2+alpha-ketoglutarate->GA4+succinate+CO2
GA36 + O2 + 2OG → GA4 + SUCCA + CO2
Compartment: cytosol
Where:
  GA4 = gibberellin A4

Name of the pathway: Gibberellin biosynthesis II (early C-3 hydroxylation)
Plant Reactome R-FCR-1119377; GO: gibberellin biosynthetic process (GO:0009686)

Part of: Hormone signaling, transport, and metabolism